Alpha-ribazole biosynthesis in Allochromatium vinosum DSM 180

Class: Nucleoside biosynthesis. Proteins placed by automatic annotation (unreviewed entries).

Sub-pathway: alpha-ribazole from 5,6-dimethylbenzimidazole
Step 1 of 2: nicotinate-nucleotide--dimethylbenzimidazole phosphoribosyltransferase (EC 2.4.2.21). Genes: cobT (Alvin_0851, D3RQJ2)
  5,6-dimethylbenzimidazole + nicotinate beta-D-ribonucleotide = alpha-ribazole 5'-phosphate + nicotinate + H(+) [RHEA:11196]
